Glycerol degradation via glycerol kinase pathway in Spiribacter aquaticus

Class: Polyol metabolism. Proteins placed by automatic annotation (unreviewed entries).

Sub-pathway: sn-glycerol 3-phosphate from glycerol
Step 1 of 1: glycerol kinase (EC 2.7.1.30). Genes: glpK (FPL11_00430, A0A557RLZ9)
  glycerol + ATP = sn-glycerol 3-phosphate + ADP + H(+) [RHEA:21644]
